Chorismate biosynthesis in Xenorhabdus miraniensis

Class: Metabolic intermediate biosynthesis. Proteins placed by automatic annotation (unreviewed entries).

Sub-pathway: chorismate from D-erythrose 4-phosphate and phosphoenolpyruvate
Step 1 of 7: 3-deoxy-7-phosphoheptulonate synthase (EC 2.5.1.54). Genes: Xmir_03319 (A0A2D0JM73), Xmir_02654 (A0A2D0JP11), Xmir_02489 (A0A2D0JPA8)
  D-erythrose 4-phosphate + phosphoenolpyruvate + H2O = 7-phospho-2-dehydro-3-deoxy-D-arabino-heptonate + phosphate [RHEA:14717]
Step 2 of 7: 3-dehydroquinate synthase (EC 4.2.3.4). Genes: aroB (Xmir_00423, A0A2D0JVA4)
  7-phospho-2-dehydro-3-deoxy-D-arabino-heptonate = 3-dehydroquinate + phosphate [RHEA:21968]
Step 3 of 7: 3-dehydroquinate dehydratase (EC 4.2.1.10). Genes: aroQ (Xmir_02022, A0A2D0JRD2)
  3-dehydroquinate = 3-dehydroshikimate + H2O [RHEA:21096]
Step 4 of 7: shikimate dehydrogenase (NADP(+)) (EC 1.1.1.25). Genes: aroE (Xmir_00407, A0A2D0JKI9)
  shikimate + NADP(+) = 3-dehydroshikimate + NADPH + H(+) [RHEA:17737]
Step 5 of 7: shikimate kinase (EC 2.7.1.71). Genes: aroK (Xmir_02677, A0A2D0JP54), aroK (Xmir_00424, A0A2D0JV65)
  shikimate + ATP = 3-phosphoshikimate + ADP + H(+) [RHEA:13121]
Step 6 of 7: 3-phosphoshikimate 1-carboxyvinyltransferase (EC 2.5.1.19). Genes: aroA (Xmir_02237, A0A2D0JQ20), aroA (Xmir_00997, A0A2D0JUW2), Xmir_00998 (A0A2D0JUX3)
  3-phosphoshikimate + phosphoenolpyruvate = 5-O-(1-carboxyvinyl)-3-phosphoshikimate + phosphate [RHEA:21256]
Step 7 of 7: chorismate synthase (EC 4.2.3.5). Genes: aroC (Xmir_00740, A0A2D0JU34)
  5-O-(1-carboxyvinyl)-3-phosphoshikimate = chorismate + phosphate [RHEA:21020]
